Pyruvate fermentation in Bacillus timonensis

Class: Fermentation. Proteins placed by automatic annotation (unreviewed entries).

Sub-pathway: formate from pyruvate
Step 1 of 1: formate C-acetyltransferase (EC 2.3.1.54). Genes: pflB (E1I69_09950, A0A4S3PSZ2)
  formate + acetyl-CoA = pyruvate + CoA [RHEA:11844]
